A KEGG organism pathway
Organism: Candidatus Riesia pediculicola (Prokaryotes > Bacteria > Enterobacteria > Riesia)
Genes are placed on KEGG's reference pathway by orthology. The organism may not use every step.
Only part of this genome's gene assignments is listed here.

## Reaction sequence 1 (genes listed for only part of it)
1. Sedoheptulose 7-phosphate <=> D-glycero-beta-D-manno-Heptose 7-phosphate (R05645, EC 5.3.1.28). Catalysed by D-sedoheptulose 7-phosphate isomerase: gmhA (RIEPE_0062).
2. D-glycero-beta-D-manno-Heptose 7-phosphate => D-glycero-beta-D-manno-Heptose 1,7-bisphosphate. ATP + D-glycero-beta-D-manno-Heptose 7-phosphate <=> ADP + D-glycero-beta-D-manno-Heptose 1,7-bisphosphate (R05646, EC 2.7.1.167). Catalysed by D-beta-D-heptose 7-phosphate kinase / D-beta-D-heptose 1-phosphate adenosyltransferase: RIEPE_0585, RIEPE_0589.
3. D-glycero-beta-D-manno-Heptose 1,7-bisphosphate => D-glycero-beta-D-manno-Heptose 1-phosphate. Reaction R05647.
4. D-glycero-beta-D-manno-Heptose 1-phosphate => ADP-D-glycero-beta-D-manno-heptose. ATP + D-glycero-beta-D-manno-Heptose 1-phosphate <=> Diphosphate + ADP-D-glycero-beta-D-manno-heptose (R05644, EC 2.7.7.70). Catalysed by D-beta-D-heptose 7-phosphate kinase / D-beta-D-heptose 1-phosphate adenosyltransferase: RIEPE_0585, RIEPE_0589.
5. ADP-D-glycero-beta-D-manno-heptose => ADP-L-glycero-beta-D-manno-heptose. Reaction R05176.

## Further reactions
* 3-Deoxy-D-manno-octulosonate 8-phosphate => 3-Deoxy-D-manno-octulosonate. 3-Deoxy-D-manno-octulosonate 8-phosphate + H2O <=> 3-Deoxy-D-manno-octulosonate + Orthophosphate (R03350, EC 3.1.3.45). Catalysed by 3-deoxy-D-manno-octulosonate 8-phosphate phosphatase (KDO 8-P phosphatase): kdsC1 (RIEPE_0002), kdsC2 (RIEPE_0019).
* Sedoheptulose 7-phosphate <=> D-glycero-alpha-D-manno-Heptose 7-phosphate (R09769, EC 5.3.1.28). Catalysed by D-sedoheptulose 7-phosphate isomerase: gmhA.
* N-Acetyl-alpha-D-glucosamine 1-phosphate => UDP-N-acetyl-alpha-D-glucosamine. UTP + N-Acetyl-alpha-D-glucosamine 1-phosphate <=> Diphosphate + UDP-N-acetyl-alpha-D-glucosamine (R00416, EC 2.7.7.23). Catalysed by bifunctional UDP-N-acetylglucosamine pyrophosphorylase / glucosamine-1-phosphate N-acetyltransferase: RIEPE_0107.

The pathway described above: O-Antigen nucleotide sugar biosynthesis - Candidatus Riesia pediculicola
KEGG pathway rip00541
Class: Metabolism > Glycan biosynthesis and metabolism
